Organism: Mus musculus (translated from human by orthology)
Evidence: text mining, prediction, high-throughput screens or automatic expansion of pathway diagrams; not curated as such by hand

Text-mined or predicted regulation:
Transcription factors without a cited paper, each regulates transcription of [this gene product]: Ets1, Tfap2c [PAZAR, DoRothEA confidence D]; Foxj2 [ReMap, DoRothEA confidence D]

Target: Etfrf1
Identifier: Q91V16
Protein name: Electron transfer flavoprotein regulatory factor 1